A KEGG organism pathway
Organism: Macrococcoides bohemicum (Prokaryotes > Bacteria > Bacilli > Macrococcoides)
Derived from the reference map by orthology, which does not show that the pathway is active here.

Reactions:
4-Methylcatechol => 2-Hydroxy-5-methyl-cis,cis-muconic semialdehyde. 4-Methylcatechol + Oxygen <=> 2-Hydroxy-5-methyl-cis,cis-muconic semialdehyde (R05295, EC 1.13.11.2). Catalysed by catechol 2,3-dioxygenase: HT586_10635.
2-Hydroxy-5-methyl-cis,cis-muconate <=> 2-Oxo-5-methyl-cis-muconate (R05389, EC 5.3.2.6). Catalysed by 4-oxalocrotonate tautomerase: HT586_06460.
2,3-Dihydroxytoluene => 2-Hydroxy-6-keto-2,4-heptadienoate. 2,3-Dihydroxytoluene + Oxygen <=> 2-Hydroxy-6-keto-2,4-heptadienoate (R04089, EC 1.13.11.2). Catalysed by catechol 2,3-dioxygenase: HT586_10635.

This pathway is Xylene degradation - Macrococcoides bohemicum.
KEGG pathway mboe00622
Class: Metabolism > Xenobiotics biodegradation and metabolism
